Target: Lrrc14
Organism: Mus musculus (translated from human by orthology)
Evidence: text mining, prediction, high-throughput screens or automatic expansion of pathway diagrams; not curated as such by hand
Identifier: Q8VC16
Protein name: Leucine-rich repeat-containing protein 14

Text-mined or predicted regulation:
1. Transcription factors without a cited paper, each regulates transcription of Lrrc14: E2f1, Mbd3, Nfya, Nfyb, Nrf1, Pax6, Rara, Srf, Tfdp1, Zfx, Znf207, Znf639 [ReMap, DoRothEA confidence D]; E2f4 [ENCODE-proximal, PAZAR, ReMap, DoRothEA confidence B]; Egr1 [PAZAR, ReMap, DoRothEA confidence B]; Ets1, Fos, Tfap2c, Vdr [PAZAR, DoRothEA confidence D]; Nr3c1 [ENCODE-proximal]